Gluconeogenesis in Actinidia chinensis var. chinensis

Class: Carbohydrate biosynthesis. Proteins placed by automatic annotation (unreviewed entries).

Member: phosphoenolpyruvate carboxykinase (ATP) (EC 4.1.1.49). Genes: CEY00_Acc23864 (A0A2R6Q0R1), CEY00_Acc20423 (A0A2R6Q9J0), CEY00_Acc05929 (A0A2R6RKT9), CEY00_Acc04832 (A0A2R6RNG4)
  oxaloacetate + ATP = phosphoenolpyruvate + ADP + CO2 [RHEA:18617]
